One subsystem of ecModel (Yeast-Species-GEMs, ec_Eremothecium_sinecaudum_GEM), a genome-scale metabolic model of Eremothecium sinecaudum: 12 reactions and 11 genes.

reaction | equation | compartment | EC | gene rule | PMID
acid phosphatase (secreted) | FMN + H2O -> phosphate + riboflavin | extracellular | 3.1.3.2 | PHO11 or PHO3 or PHO12 | -
GTP cyclohydrolase II | GTP + 3 H2O -> 2,5-diamino-4-hydroxy-6-(5-phosphoribosylamino)pyrimidine + diphosphate + formate + 2 H+ | cytoplasm | 3.5.4.25 | RIB1 | -
2,5-diamino-6-ribosylamino-4(3H)-pyrimidinone 5'-phosphate reductase (NADPH) | 2,5-diamino-4-hydroxy-6-(5-phosphoribosylamino)pyrimidine + H+ + NADPH -> 2,5-diamino-6-(5-phosphono)ribitylamino-4(3H)-pyrimidinone + NADP(+) | cytoplasm | 1.1.1.302 | RIB7 | -
2,5-diamino-6-ribitylamino-4(3H)-pyrimidinone 5'-phosphate deaminase | 2,5-diamino-6-(5-phosphono)ribitylamino-4(3H)-pyrimidinone + H+ + H2O -> 5-amino-6-(5-phosphoribitylamino)uracil + ammonium | cytoplasm | 3.5.4.26, 5.4.99.28 | AW171_hschr74141 | -
riboflavin kinase | ATP + riboflavin -> ADP + FMN + H+ | mitochondrion | 2.7.1.26 | FMN1 | -
thiamin diphosphatase | 2 H2O + TDP -> H+ + 2 phosphate + thiamine | extracellular | 3.1.3.2 | PHO3 | -
thiamin phosphatase | H2O + TMP -> phosphate + thiamine | extracellular | 3.1.3.2 | PHO3 | -
3,4-dihydroxy-2-butanone-4-phosphate synthase (No1) | D-ribulose 5-phosphate + 3.9683e-05 prot_A0A109UVV0 -> 2-hydroxy-3-oxobutyl phosphate + formate + H+ | cytoplasm | - | RIB3 | -
riboflavin synthase (No1) | 2-hydroxy-3-oxobutyl phosphate + 5-amino-6-(D-ribitylamino)uracil + 0.003655 prot_A0A0X8HTA7 -> 6,7-dimethyl-8-(1-D-ribityl)lumazine + 2 H2O + phosphate | cytoplasm | - | RIB4 | -
riboflavin synthase | 2 6,7-dimethyl-8-(1-D-ribityl)lumazine -> 5-amino-6-(D-ribitylamino)uracil + riboflavin | cytoplasm | 2.5.1.9 | RIB5 | -
riboflavin kinase | ATP + riboflavin -> ADP + FMN + H+ | cytoplasm | 2.7.1.26 | FMN1 | -
FMN adenylyltransferase | ATP + FMN + H+ -> diphosphate + FAD | cytoplasm | 2.7.7.2 | FAD1 | -

Genes: AW171_hschr74141, RIB7, PHO11, PHO3, PHO12, FAD1, RIB1, FMN1, RIB5, RIB3, RIB4

Subsystem: Riboflavin metabolism